A KEGG organism pathway
Organism: Duganella dendranthematis (Prokaryotes > Bacteria > Betaproteobacteria > Duganella)
Projected from a reference pathway through KEGG orthologs, so not all of it need apply to this organism.

Reaction sequence 1:
1. D-Fructose 6-phosphate => D-Glucosamine 6-phosphate. L-Glutamine + D-Fructose 6-phosphate <=> L-Glutamate + D-Glucosamine 6-phosphate (R00768, EC 2.6.1.16). Catalysed by glutamine---fructose-6-phosphate transaminase (isomerizing): glmS (HH213_11190), HH213_18750.
2. D-Glucosamine 6-phosphate <=> alpha-D-Glucosamine 1-phosphate. alpha-D-Glucosamine 1-phosphate <=> D-Glucosamine 6-phosphate (R02060, EC 5.4.2.10). Catalysed by phosphoglucosamine mutase: glmM (HH213_22090).
3. alpha-D-Glucosamine 1-phosphate => N-Acetyl-alpha-D-glucosamine 1-phosphate. Acetyl-CoA + alpha-D-Glucosamine 1-phosphate <=> CoA + N-Acetyl-alpha-D-glucosamine 1-phosphate (R05332, EC 2.3.1.157). Catalysed by bifunctional UDP-N-acetylglucosamine pyrophosphorylase / glucosamine-1-phosphate N-acetyltransferase: glmU (HH213_11210).
4. N-Acetyl-alpha-D-glucosamine 1-phosphate => UDP-N-acetyl-alpha-D-glucosamine. UTP + N-Acetyl-alpha-D-glucosamine 1-phosphate <=> Diphosphate + UDP-N-acetyl-alpha-D-glucosamine (R00416, EC 2.7.7.23). Catalysed by bifunctional UDP-N-acetylglucosamine pyrophosphorylase / glucosamine-1-phosphate N-acetyltransferase: glmU.
5. UDP-N-acetyl-alpha-D-glucosamine => UDP-N-acetyl-3-(1-carboxyvinyl)-D-glucosamine. Phosphoenolpyruvate + UDP-N-acetyl-alpha-D-glucosamine <=> UDP-N-acetyl-3-(1-carboxyvinyl)-D-glucosamine + Orthophosphate (R00660, EC 2.5.1.7). Catalysed by UDP-N-acetylglucosamine 1-carboxyvinyltransferase: murA (HH213_10355).
6. UDP-N-acetyl-3-(1-carboxyvinyl)-D-glucosamine => UDP-N-acetylmuramate. UDP-N-acetylmuramate + NAD+ <=> UDP-N-acetyl-3-(1-carboxyvinyl)-D-glucosamine + NADH + H+ (R03191, EC 1.3.1.98). Catalysed by UDP-N-acetylmuramate dehydrogenase: murB (HH213_19880). Alternatively: UDP-N-acetylmuramate + NADP+ <=> UDP-N-acetyl-3-(1-carboxyvinyl)-D-glucosamine + NADPH + H+ (R03192, EC 1.3.1.98). Catalysed by UDP-N-acetylmuramate dehydrogenase: murB.

Reaction sequence 2:
1. 1,6-Anhydro-N-acetyl-beta-muramate => N-Acetylmuramic acid 6-phosphate. ATP + 1,6-Anhydro-N-acetyl-beta-muramate + H2O <=> ADP + N-Acetylmuramic acid 6-phosphate (R12755, EC 2.7.1.170). Catalysed by anhydro-N-acetylmuramic acid kinase: HH213_15620.
2. N-Acetylmuramic acid 6-phosphate => N-Acetylmuramate. N-Acetylmuramic acid 6-phosphate + H2O <=> N-Acetylmuramate + Orthophosphate (R11785, EC 3.1.3.105). Catalysed by N-acetyl-D-muramate 6-phosphate phosphatase: HH213_18985.
3. N-Acetylmuramate => N-Acetylmuramic acid alpha-1-phosphate. N-Acetylmuramate + ATP <=> N-Acetylmuramic acid alpha-1-phosphate + ADP (R11024, EC 2.7.1.221). Catalysed by N-acetylmuramate 1-kinase: HH213_08805.
4. N-Acetylmuramic acid alpha-1-phosphate => UDP-N-acetylmuramate. N-Acetylmuramic acid alpha-1-phosphate + UTP <=> UDP-N-acetylmuramate + Diphosphate (R11025, EC 2.7.7.99). Catalysed by N-acetyl-alpha-D-muramate 1-phosphate uridylyltransferase: HH213_08810.

Reaction sequence 3:
1. alpha-D-Glucose => alpha-D-Glucose 6-phosphate. ATP + alpha-D-Glucose <=> ADP + alpha-D-Glucose 6-phosphate (R01786, EC 2.7.1.2). Catalysed by glucokinase: HH213_05175, HH213_17675, glk (HH213_19250).
2. alpha-D-Glucose 6-phosphate <=> D-Glucose 1-phosphate. D-Glucose 1-phosphate <=> alpha-D-Glucose 6-phosphate (R00959, EC 5.4.2.2). Catalysed by phosphoglucomutase: HH213_05235; phosphomannomutase / phosphoglucomutase: HH213_06535.
3. D-Glucose 1-phosphate <=> UDP-glucose. UTP + D-Glucose 1-phosphate <=> Diphosphate + UDP-glucose (R00289, EC 2.7.7.9). Catalysed by UTP--glucose-1-phosphate uridylyltransferase: galU (HH213_27505); UTP---glucose-1-phosphate uridylyltransferase: HH213_19530.

Reaction sequence 4:
1. D-Fructose 6-phosphate <=> D-Mannose 6-phosphate. D-Mannose 6-phosphate <=> D-Fructose 6-phosphate (R00772, EC 5.3.1.8). Catalysed by mannose-1-phosphate guanylyltransferase / mannose-6-phosphate isomerase: HH213_19535.
2. D-Mannose 6-phosphate <=> D-Mannose 1-phosphate (R01818, EC 5.4.2.8). Catalysed by phosphomannomutase / phosphoglucomutase: HH213_06535.
3. D-Mannose 1-phosphate <=> GDP-mannose. GTP + D-Mannose 1-phosphate <=> Diphosphate + GDP-mannose (R00885, EC 2.7.7.13). Catalysed by mannose-1-phosphate guanylyltransferase / mannose-6-phosphate isomerase: HH213_19535.

Further reactions:
* UDP-glucose => UDP-glucuronate. UDP-glucose + H2O + 2 NAD+ <=> UDP-glucuronate + 2 NADH + 2 H+ (R00286, EC 1.1.1.22). Catalysed by UDPglucose 6-dehydrogenase: HH213_19055.
* UDP-glucose <=> UDP-alpha-D-galactose (R00291, EC 5.1.3.2). Catalysed by UDP-glucose 4-epimerase: galE (HH213_19510).
* Chitin => N-Acetyl-D-glucosamine. Chitin + H2O <=> N-Acetyl-D-glucosamine + Chitin (R01206, EC 3.2.1.14). Catalysed by chitinase: HH213_18710.
* N-Acetyl-D-glucosamine 6-phosphate => D-Glucosamine 6-phosphate. N-Acetyl-D-glucosamine 6-phosphate + H2O <=> D-Glucosamine 6-phosphate + Acetate (R02059, EC 3.5.1.25). Catalysed by N-acetylglucosamine-6-phosphate deacetylase: nagA (HH213_18755), nagA (HH213_21980).
* N-Acetyl-D-glucosamine => N-Acetyl-alpha-D-glucosamine 1-phosphate. N-Acetyl-D-glucosamine + ATP <=> N-Acetyl-alpha-D-glucosamine 1-phosphate + ADP (R08968, EC 2.7.1.162, 2.7.1.-). Catalysed by N-acetylmuramate 1-kinase: HH213_08805.
* D-Glucosamine => D-Glucosamine 6-phosphate. ATP + D-Glucosamine <=> ADP + D-Glucosamine 6-phosphate (R01961, EC 2.7.1.8). Catalysed by glucosamine kinase: HH213_18760.
* Chitin => Chitobiose. Chitin + H2O <=> Chitobiose + Chitin (R02334, EC 3.2.1.14). Catalysed by chitinase: HH213_18710.
* Chitobiose => N-Acetyl-D-glucosamine. Chitobiose + H2O <=> 2 N-Acetyl-D-glucosamine (R00022, EC 3.2.1.52). Catalysed by beta-N-acetylhexosaminidase: nagZ (HH213_18730); hexosaminidase: HH213_01620.
* N-Acetylmuramic acid 6-phosphate <=> N-Acetyl-D-glucosamine 6-phosphate. (R)-Lactate + N-Acetyl-D-glucosamine 6-phosphate <=> N-Acetylmuramic acid 6-phosphate + H2O (R08555, EC 4.2.1.126). Catalysed by N-acetylmuramic acid 6-phosphate etherase: HH213_10580.
* alpha-D-Glucose 6-phosphate <=> beta-D-Fructose 6-phosphate (R02740, EC 5.3.1.9). Catalysed by glucose-6-phosphate isomerase: pgi (HH213_03945).
* alpha-D-Glucose 6-phosphate <=> D-Fructose 6-phosphate (R13199, EC 5.3.1.9). Catalysed by glucose-6-phosphate isomerase: pgi.
* D-Glucose 1-phosphate => dTDP-glucose. dTTP + D-Glucose 1-phosphate <=> Diphosphate + dTDP-glucose (R02328, EC 2.7.7.24). Catalysed by glucose-1-phosphate thymidylyltransferase: rfbA (HH213_06545), rfbA (HH213_19585).
* 1,4-beta-D-Xylan => D-Xylose. D-Xylose + 1,4-beta-D-Xylan <=> 1,4-beta-D-Xylan + H2O (R01433, EC 3.2.1.37). Catalysed by xylan 1,4-beta-xylosidase: HH213_09190, HH213_18190, HH213_18245, HH213_29275.
* Arabinan => L-Arabinose. Arabinan + H2O <=> Arabinan + L-Arabinose (R01762, EC 3.2.1.55). Catalysed by alpha-L-arabinofuranosidase: HH213_28905.
* D-Mannose => D-Mannose 6-phosphate. Protein N(pi)-phospho-L-histidine + D-Mannose <=> Protein histidine + D-Mannose 6-phosphate (R02630, EC 2.7.1.191). Catalysed by mannose PTS system EIIA component: HH213_15025.
* D-Fructose => D-Fructose 6-phosphate. ATP + D-Fructose <=> ADP + D-Fructose 6-phosphate (R00760, EC 2.7.1.4). Catalysed by fructokinase: HH213_01705.

This pathway is Amino sugar and nucleotide sugar metabolism - Duganella dendranthematis.
KEGG pathway dug00520
Class: Metabolism > Glycan biosynthesis and metabolism

Modules complete in this genome:
* UDP-Glc biosynthesis, Glc => UDP-Glc (M00549)
* UDP-GlcNAc biosynthesis, prokaryotes, Fru-6P => UDP-GlcNAc (M00909)
* UDP-MurNAc biosynthesis, Fru-6P => UDP-MurNAc (M00995)
* UDP-MurNAc biosynthesis, anhMurNAc => UDP-MurNAc (M00996)
* GDP-Man biosynthesis, Fru-6P => GDP-Man (M01000)
